Glyoxylate and dicarboxylate metabolism - Rhodococcus coprophilus
KEGG pathway rcr00630
Organism: Rhodococcus coprophilus (Prokaryotes > Bacteria > Actinomycetota > Rhodococcus)
Projected from a reference pathway through KEGG orthologs, so not all of it need apply to this organism.
Class: Metabolism > Carbohydrate metabolism

Propanoyl-CoA metabolism, propanoyl-CoA => succinyl-CoA (module M00741, complete in this genome)
1. Propanoyl-CoA => (S)-Methylmalonyl-CoA. ATP + Propanoyl-CoA + HCO3- <=> ADP + Orthophosphate + (S)-Methylmalonyl-CoA (R01859, EC 6.4.1.3). Catalysed by acetyl-CoA/propionyl-CoA/long-chain acyl-CoA carboxylase, biotin carboxylase, biotin carboxyl carrier protein: accA1_4 (NCTC10994_03879); acetyl-CoA/propionyl-CoA carboxylase carboxyl transferase subunit: accD5_4 (NCTC10994_04196); propionyl-CoA/long-chain acyl-CoA carboxylase carboxyl transferase subunit: accD5_3 (NCTC10994_03889).
2. (S)-Methylmalonyl-CoA => (R)-Methylmalonyl-CoA. (R)-Methylmalonyl-CoA <=> (S)-Methylmalonyl-CoA (R02765, EC 5.1.99.1). Catalysed by methylmalonyl-CoA/ethylmalonyl-CoA epimerase: NCTC10994_01151.
3. (R)-Methylmalonyl-CoA <=> Succinyl-CoA (R00833, EC 5.4.99.2). Catalysed by methylmalonyl-CoA mutase: mutB_1 (NCTC10994_00538), mutA (NCTC10994_00539); methylmalonyl-CoA mutase, N-terminal domain: mutB_2 (NCTC10994_02982); methylmalonyl-CoA mutase, C-terminal domain: scpA_2 (NCTC10994_02983).

Glyoxylate cycle (module M00012, partly present)
1. Acetyl-CoA + Oxaloacetate <=> Citrate. Citrate + CoA <=> Acetyl-CoA + H2O + Oxaloacetate (R00351, EC 2.3.3.1). Catalysed by citrate synthase: gltA (NCTC10994_01796), citA (NCTC10994_01803).
2. Citrate <=> cis-Aconitate. Citrate <=> cis-Aconitate + H2O (R01325, EC 4.2.1.3). Catalysed by aconitate hydratase A / 2-methylisocitrate dehydratase: acnA (NCTC10994_00576).
3. cis-Aconitate <=> Isocitrate. Isocitrate <=> cis-Aconitate + H2O (R01900, EC 4.2.1.3). Catalysed by aconitate hydratase A / 2-methylisocitrate dehydratase: acnA.
4. Isocitrate => Glyoxylate. Isocitrate <=> Succinate + Glyoxylate (R00479, EC 4.1.3.1). Catalysed by isocitrate/methylisocitrate lyase: aceA (NCTC10994_03496).
5. Acetyl-CoA + Glyoxylate <=> (S)-Malate. (S)-Malate + CoA <=> Acetyl-CoA + H2O + Glyoxylate (R00472, EC 2.3.3.9). Catalysed by malate synthase: glcB (NCTC10994_00363).
6. (S)-Malate <=> Oxaloacetate. Reaction R00342. No gene is listed for this step.

Further reactions
* Acetyl-CoA => Acetoacetyl-CoA. 2 Acetyl-CoA <=> CoA + Acetoacetyl-CoA (R00238, EC 2.3.1.16, 2.3.1.9). Catalysed by acetyl-CoA C-acetyltransferase: NCTC10994_01150, thlA (NCTC10994_01241), NCTC10994_01637, NCTC10994_02068, paaJ_2 (NCTC10994_02103), fadA_3 (NCTC10994_02332), NCTC10994_02559, fadA_5 (NCTC10994_02561), catF (NCTC10994_02813), bktB (NCTC10994_02881), paaJ_4 (NCTC10994_02898), NCTC10994_03000, NCTC10994_03059, fadI (NCTC10994_03160).
* (2S)-Ethylmalonyl-CoA <=> (2R)-Ethylmalonyl-CoA (R09979, EC 5.1.99.1). Catalysed by methylmalonyl-CoA/ethylmalonyl-CoA epimerase: NCTC10994_01151.
* 2-Phosphoglycolate => Glycolate. 2-Phosphoglycolate + H2O <=> Glycolate + Orthophosphate (R01334, EC 3.1.3.18). Catalysed by phosphoglycolate phosphatase: NCTC10994_04220.
* Glycolate + Oxygen <=> Glyoxylate + Hydrogen peroxide (R00475, EC 1.1.3.15). Catalysed by glycolate dehydrogenase FAD-linked subunit: NCTC10994_00333, NCTC10994_03869.
* Hydrogen peroxide => Oxygen. 2 Hydrogen peroxide <=> Oxygen + 2 H2O (R00009, EC 1.11.1.6). Catalysed by catalase: cat (NCTC10994_02285), katE (NCTC10994_02569).
* Glycine => L-Serine. 5,10-Methylenetetrahydrofolate + Glycine + H2O <=> Tetrahydrofolate + L-Serine (R00945, EC 2.1.2.1). Catalysed by glycine hydroxymethyltransferase: glyA (NCTC10994_01566).
* Glycine => Ammonia. Glycine + Tetrahydrofolate + NAD+ <=> 5,10-Methylenetetrahydrofolate + Ammonia + CO2 + NADH + H+ (R01221, EC 1.4.1.27). Catalysed by glycine cleavage system P protein (glycine dehydrogenase): gcvP (NCTC10994_00360); dihydrolipoyl dehydrogenase: lpd (NCTC10994_03481); glycine cleavage system T protein (aminomethyltransferase): gcvT_2 (NCTC10994_04251); glycine cleavage system H protein: gcvH (NCTC10994_00354).
* Formate <=> CO2. Formate + NAD+ <=> H+ + CO2 + NADH (R00519, EC 1.17.1.9). Catalysed by formate dehydrogenase major subunit: nirB1 (NCTC10994_02639); formate dehydrogenase iron-sulfur subunit: nuoF_2 (NCTC10994_02638).
* 2-Oxoglutarate + Glyoxylate => 2-Hydroxy-3-oxoadipate. 2-Hydroxy-3-oxoadipate + CO2 <=> 2-Oxoglutarate + Glyoxylate (R00474, EC 2.2.1.5). Catalysed by multifunctional 2-oxoglutarate metabolism enzyme: sucA (NCTC10994_01417).
* Glycolate => Glyoxylate. Glycolate + Acceptor <=> Glyoxylate + Reduced acceptor (R00476, EC 1.1.99.14). Catalysed by glycolate dehydrogenase FAD-linked subunit: NCTC10994_00333, NCTC10994_03869.
* L-Glutamate => L-Glutamine. ATP + L-Glutamate + Ammonia <=> ADP + Orthophosphate + L-Glutamine (R00253, EC 6.3.1.2). Catalysed by glutamine synthetase: glnT (NCTC10994_01058), glnA2 (NCTC10994_04235), glnA1 (NCTC10994_04242).
* D-Glycerate => 2-Phospho-D-glycerate. D-Glycerate + ATP <=> 2-Phospho-D-glycerate + ADP (R08572, EC 2.7.1.165). Catalysed by glycerate 2-kinase: glxK (NCTC10994_01382).
* Acetate => Acetyl-CoA. ATP + Acetate + CoA <=> AMP + Diphosphate + Acetyl-CoA (R00235, EC 6.2.1.1). Catalysed by acetyl-CoA synthetase: acs_1 (NCTC10994_00916), acs_2 (NCTC10994_02263).
* N-Formylderivatives => Formate. Formamide + H2O <=> Formate + Ammonia (R00524, EC 3.5.1.49). Catalysed by formamidase: amdA (NCTC10994_03456); formamidase: amiE (NCTC10994_03412).
* N-Formylderivatives => Formate. 10-Formyltetrahydrofolate + H2O <=> Formate + Tetrahydrofolate (R00944, EC 3.5.1.10). Catalysed by formyltetrahydrofolate deformylase: purU (NCTC10994_03535).

Modules complete in this genome
* Propanoyl-CoA metabolism, propanoyl-CoA => succinyl-CoA (M00741)
* Glycine cleavage system (M00621)
